Biosynthesis of various plant secondary metabolites - Thermococcus thioreducens
KEGG pathway ttd00999
Organism: Thermococcus thioreducens (Prokaryotes > Archaea > Methanobacteriota > Thermococcus)
Derived from the reference map by orthology, which does not show that the pathway is active here.
Only part of this genome's gene assignments is listed here.
Class: Metabolism > Biosynthesis of other secondary metabolites

Reactions
  L-Methionine => S-Adenosyl-L-methionine. Orthophosphate + Diphosphate + S-Adenosyl-L-methionine <=> ATP + L-Methionine + H2O (R00177, EC 2.5.1.6). Catalysed by S-adenosylmethionine synthetase: A3L14_05185.
  cis-beta-D-Glucosyl-2-hydroxycinnamate => cis-2-Hydroxycinnamate. cis-beta-D-Glucosyl-2-hydroxycinnamate + H2O <=> cis-2-Hydroxycinnamate + D-Glucose (R04998, EC 3.2.1.21). Catalysed by beta-glucosidase: A3L14_09740.
